Organism: Actinocatenispora comari. Proteins placed by automatic annotation (unreviewed entries).

Member: anhydro-N-acetylmuramic acid kinase (EC 2.7.1.170). Genes: anmK (NUM_18610, A0A8J4ABF4)
  1,6-anhydro-N-acetyl-beta-muramate + ATP + H2O = N-acetyl-D-muramate 6-phosphate + ADP + H(+) [RHEA:24952]

Pathway: peptidoglycan recycling (cell wall biogenesis) in Actinocatenispora comari.
